# Protein modification > targeting peptide maturation > mitochondrion > mitochondrial intermediate peptidase (OCT1/MIP)

Organism: Beta vulgaris subsp. vulgaris
Source: MapMan bin assignment (MapMan store resource 534)

Genes assigned to this bin (1):
- bv3_055870_okgc

Identifier: 18.11.2.4
Parent bin: Protein modification > targeting peptide maturation > mitochondrion
